Tricarboxylic acid cycle in Pseudomonas mangiferae

Class: Carbohydrate metabolism. Proteins placed by automatic annotation (unreviewed entries).

Sub-pathway: succinate from succinyl-CoA (ligase route)
Step 1 of 1: succinate--CoA ligase (ADP-forming) (EC 6.2.1.5); succinate--CoA ligase (GDP-forming) (EC 6.2.1.4). Genes: sucD (FM069_12420, A0A553GXW9), sucC (FM069_12425, A0A553GXX9)
  succinate + ATP + CoA = succinyl-CoA + ADP + phosphate [RHEA:17661]
  GTP + succinate + CoA = succinyl-CoA + GDP + phosphate [RHEA:22120]

Sub-pathway: fumarate from succinate (eukaryal route)
Step 1 of 1: succinate dehydrogenase (EC 1.3.5.1). Genes: FM069_12450 (A0A553GXX8)
  a quinone + succinate = fumarate + a quinol [RHEA:40523]

Sub-pathway: (S)-malate from fumarate
Step 1 of 1: fumarate hydratase (EC 4.2.1.2). Genes: fumC (FM069_04700, A0A553H1X7), fumC (FM069_03305, A0A553H3A2)
  (S)-malate = fumarate + H2O [RHEA:12460]

Sub-pathway: oxaloacetate from (S)-malate (quinone route)
Step 1 of 1: malate dehydrogenase (quinone) (EC 1.1.5.4). Genes: mqo (FM069_06745, A0A553H126)
  (S)-malate + a quinone = a quinol + oxaloacetate [RHEA:46012]

Sub-pathway: isocitrate from oxaloacetate
Step 1 of 2: citrate synthase (unknown stereospecificity) (EC 2.3.3.16); citrate (Si)-synthase (EC 2.3.3.1). Genes: gltA (FM069_12465, A0A553GXX4)
  oxaloacetate + acetyl-CoA + H2O = citrate + CoA + H(+) [RHEA:16845]
Step 1 of 2: citrate synthase (unknown stereospecificity) (EC 2.3.3.16); citrate (Si)-synthase (EC 2.3.3.1); 2-methylcitrate synthase (EC 2.3.3.5). Genes: prpC (FM069_00115, A0A553H3Y1)
  oxaloacetate + acetyl-CoA + H2O = citrate + CoA + H(+) [RHEA:16845]
  propanoyl-CoA + oxaloacetate + H2O = (2S,3S)-2-methylcitrate + CoA + H(+) [RHEA:23780]
Step 2 of 2: aconitate hydratase (EC 4.2.1.3). Genes: acnA (FM069_12525, A0A553GXY5)
  citrate = D-threo-isocitrate [RHEA:10336]
Step 2 of 2: aconitate hydratase (EC 4.2.1.3); 2-methylisocitrate dehydratase (EC 4.2.1.99). Genes: acnB (FM069_18215, A0A553GV57)
  citrate = D-threo-isocitrate [RHEA:10336]
  (2S,3R)-3-hydroxybutane-1,2,3-tricarboxylate = 2-methyl-cis-aconitate + H2O [RHEA:17941]

Not placed at a step:
Other members. Genes: sdhD (FM069_12455, A0A553GXX6)
